Phosphotransferase system (PTS) - Weissella confusa
KEGG pathway wcf02060
Organism: Weissella confusa (Prokaryotes > Bacteria > Bacilli > Weissella)
Genes are placed on KEGG's reference pathway by orthology. The organism may not use every step.
Class: Environmental Information Processing > Membrane transport

## Interactions and regulation (reference wiring, genes placed by orthology)
ptsP activates C6P13_07970 [ptsH] by phosphorylation.
C6P13_07970 [ptsH] activates C6P13_03090 [nagE], C6P13_04390 [scrA], C6P13_08470 [bglF] and the complex of C6P13_10095 [celB]/C6P13_07690 [celB]/C6P13_03685 [celB] + C6P13_05030 [celA]/C6P13_03670 [celA] + C6P13_03675 [celC] by phosphorylation.
C6P13_03090 [nagE] is linked to N-Acetyl-D-glucosamine 6-phosphate (relation type not given).
C6P13_08470 [bglF] is linked to Arbutin 6-phosphate/Salicin 6-phosphate (relation type not given).
C6P13_04390 [scrA] is linked to Sucrose 6-phosphate (relation type not given).
The complex of C6P13_10095 [celB]/C6P13_07690 [celB]/C6P13_03685 [celB] + C6P13_05030 [celA]/C6P13_03670 [celA] + C6P13_03675 [celC] is linked to N,N'-Diacetylchitobiose 6'-phosphate/6-Phospho-beta-D-glucosyl-(1,4)-D-glucose (relation type not given).
C6P13_07970 [ptsH] activates C6P13_04875 [fruA] by phosphorylation.
pfkB is linked to beta-D-Fructose 1,6-bisphosphate (relation type not given).
N-Acetyl-D-glucosamine is linked to C6P13_03090 [nagE] (relation type not given).
Sucrose is linked to C6P13_04390 [scrA] (relation type not given).
Arbutin/Salicin is linked to C6P13_08470 [bglF] (relation type not given).
Cellobiose/Chitobiose is linked to the complex of C6P13_10095 [celB]/C6P13_07690 [celB]/C6P13_03685 [celB] + C6P13_05030 [celA]/C6P13_03670 [celA] + C6P13_03675 [celC] (relation type not given).

## Genes
ptsP (C6P13_07965): phosphoenolpyruvate--protein phosphotransferase [K08483; EC 2.7.3.9]
C6P13_07970: phosphocarrier protein HPr [K02784]
C6P13_03090: PTS N-acetylglucosamine transporter subunit IIABC [K02804; EC 2.7.1.193]
C6P13_04390: PTS beta-glucoside transporter subunit EIIBCA [K02810; EC 2.7.1.211]
C6P13_08470: PTS cellobiose/arbutin/salicin transporter subunit IIBC [K02757; EC 2.7.1.-]
C6P13_03675: PTS lactose/cellobiose transporter subunit IIA [K02759; EC 2.7.1.196, 2.7.1.205]
C6P13_05030: PTS cellobiose transporter subunit IIB [K02760; EC 2.7.1.196, 2.7.1.205]
C6P13_03670: PTS sugar transporter subunit IIB [K02760; EC 2.7.1.196, 2.7.1.205]
C6P13_10095: PTS sugar transporter subunit IIC [K02761]
C6P13_07690: hypothetical protein [K02761]
C6P13_03685: PTS sugar transporter subunit IIC [K02761]
C6P13_04875: PTS fructose transporter subunit IIC [K02770; EC 2.7.1.202]
pfkB (C6P13_04870): 1-phosphofructokinase [K00882; EC 2.7.1.56]
